Pathway: Homologous recombination - Mycobacterium shottsii
KEGG pathway msho03440
Organism: Mycobacterium shottsii (Prokaryotes > Bacteria > Actinomycetota > Mycobacterium)
Genes are placed on KEGG's reference pathway by orthology. The organism may not use every step.
Class: Genetic Information Processing > Replication and repair

Genes
- ssb (MSHO_07300): single-stranded DNA-binding protein [K03111]
- MSHO_30900: hypothetical protein [K03111]
- recF (MSHO_06930): DNA replication and repair protein RecF [K03629]
- recO (MSHO_32760): DNA repair protein RecO [K03584]
- recR (MSHO_10200): recombination protein RecR [K06187]
- recA (MSHO_52110): protein RecA [K03553]
- polA (MSHO_36650): DNA polymerase I [K02335; EC 2.7.7.7]
- ruvA (MSHO_50490): Holliday junction ATP-dependent DNA helicase RuvA [K03550]
- ruvB (MSHO_50480): Holliday junction ATP-dependent DNA helicase RuvB [K03551; EC 5.6.2.4]
- ruvC (MSHO_50500): crossover junction endodeoxyribonuclease RuvC [K01159; EC 3.1.21.10]
- recG (MSHO_55020): ATP-dependent DNA helicase RecG [K03655; EC 5.6.2.4]
- recB (MSHO_27360): RecBCD enzyme subunit RecB [K03582; EC 3.1.11.5]
- recC (MSHO_27370): RecBCD enzyme subunit RecC [K03583; EC 3.1.11.5]
- recD (MSHO_27350): RecBCD enzyme subunit RecD [K03581; EC 3.1.11.5]
- dnaE1 (MSHO_35880): DNA polymerase III subunit alpha [K02337; EC 2.7.7.7]
- dnaN (MSHO_06920): DNA polymerase III subunit beta [K02338; EC 2.7.7.7]
- dnaX (MSHO_10130): DNA polymerase III subunit gamma/tau [K02343; EC 2.7.7.7]
- MSHO_32070: hypothetical protein [K02340; EC 2.7.7.7]
- MSHO_11240: hypothetical protein [K02341; EC 2.7.7.7]
- dnaQ (MSHO_10230): DNA polymerase III subunit epsilon [K02342; EC 2.7.7.7]
- MSHO_19050: hypothetical protein [K02342; EC 2.7.7.7]
- MSHO_46480: hypothetical protein [K02342; EC 2.7.7.7]
- priA_1 (MSHO_34520): putative primosomal protein N' [K04066; EC 5.6.2.4]
